Organism: Mus musculus
Source: Rat Genome Database disease ontology annotations
Evidence codes: ISO sequence orthology

Genes annotated directly (1):
- Plekhg5 (pleckstrin homology and RhoGEF domain containing G5): ISO from CTD; ISO from OMIM; ISO from ClinVar PMID:16199547

Disease: autosomal recessive distal hereditary motor neuronopathy 4
An autosomal recessive distal hereditary motor neuronopathy characterized by onset in early childhood of rapidly progressing proximal muscle weakness with an early involvement of foot and hand muscles that has material basis in homozygous or compound heterozygous mutation in PLEKHG5 on 1p36.31.
Identifier: DOID:0111213
Synonyms: autosomal recessive distal spinal muscular atrophy 4; autosomal recessive distal spinal muscular atrophy type 4; autosomal recessive lower motor neuron disease with childhood onset; distal hereditary motor neuropathy, autosomal recessive 4; distal spinal muscular atrophy type 4; DSMA4
Parent terms: is a autosomal recessive distal hereditary motor neuronopathy
